TRNA-queuosine biosynthesis in Pseudoprimorskyibacter insulae

Class: tRNA modification. Proteins placed by automatic annotation (unreviewed entries).

Member: tRNA-guanosine(34) preQ1 transglycosylase (EC 2.4.2.29). Genes: tgt (PRI8871_02270, A0A2R8AWR1)
  7-aminomethyl-7-carbaguanine + guanosine(34) in tRNA = 7-aminomethyl-7-carbaguanosine(34) in tRNA + guanine [RHEA:24104]
Member: S-adenosylmethionine:tRNA ribosyltransferase-isomerase (EC 2.4.99.17). Genes: queA (PRI8871_02205, A0A2R8AWY6)
  7-aminomethyl-7-carbaguanosine(34) in tRNA + S-adenosyl-L-methionine = epoxyqueuosine(34) in tRNA + adenine + L-methionine + 2 H(+) [RHEA:32155]
Member: epoxyqueuosine reductase (EC 1.17.99.6). Genes: queG (PRI8871_02974, A0A2R8AYN6)
  epoxyqueuosine(34) in tRNA + AH2 = queuosine(34) in tRNA + A + H2O [RHEA:32159]
